Urate degradation in Quadrisphaera granulorum

Class: Purine metabolism. Proteins placed by automatic annotation (unreviewed entries).

Sub-pathway: (S)-allantoin from urate
Step 1 of 3: factor independent urate hydroxylase (EC 1.7.3.3). Genes: BXY45_11661 (A0A316A5F6)
  urate + O2 + H2O = 5-hydroxyisourate + H2O2 [RHEA:21368]
